Pathway: One carbon pool by folate - Vidua macroura (Pin-tailed whydah)
KEGG pathway vmc00670
Organism: Vidua macroura (Pin-tailed whydah) (Eukaryotes > Animals > Birds > Passeriformes)
Genes are placed on KEGG's reference pathway by orthology. The organism may not use every step.
Only part of this genome's gene assignments is listed here.
Class: Metabolism > Metabolism of cofactors and vitamins

## Betaine biosynthesis, choline => betaine (module M00555, complete in this genome)
Step 1: Choline => Betaine aldehyde. Choline + Acceptor <=> Betaine aldehyde + Reduced acceptor (R01025, EC 1.1.99.1). Catalysed by choline dehydrogenase: CHDH (128813826).
Step 2: Betaine aldehyde => Betaine. Betaine aldehyde + NAD+ + H2O <=> Betaine + NADH + 2 H+ (R02565, EC 1.2.1.8). Catalysed by aldehyde dehydrogenase family 7 member A1: ALDH7A1 (128821896). Alternatively: Betaine aldehyde + NADP+ + H2O <=> Betaine + NADPH + 2 H+ (R02566, EC 1.2.1.8). Catalysed by aldehyde dehydrogenase family 7 member A1: ALDH7A1.

## Betaine metabolism, animals, betaine => glycine (module M00974, complete in this genome)
Step 1: Betaine => N,N-Dimethylglycine. Betaine + L-Homocysteine <=> N,N-Dimethylglycine + L-Methionine (R02821, EC 2.1.1.5). Catalysed by betaine-homocysteine S-methyltransferase: 128821909.
Step 2: N,N-Dimethylglycine => Sarcosine. N,N-Dimethylglycine + Tetrahydrofolate + Electron-transferring flavoprotein <=> Sarcosine + 5,10-Methylenetetrahydrofolate + Reduced electron-transferring flavoprotein (R01565, EC 1.5.8.4). Catalysed by dimethylglycine dehydrogenase: DMGDH (128821908).
Step 3: Sarcosine => Glycine. Sarcosine + Tetrahydrofolate + Electron-transferring flavoprotein <=> Glycine + 5,10-Methylenetetrahydrofolate + Reduced electron-transferring flavoprotein (R00611, EC 1.5.8.3). Catalysed by sarcosine dehydrogenase: SARDH (128817631).

## Methionine degradation (module M00035, partly present)
Step 1: L-Methionine => S-Adenosyl-L-methionine. Orthophosphate + Diphosphate + S-Adenosyl-L-methionine <=> ATP + L-Methionine + H2O (R00177, EC 2.5.1.6). Catalysed by S-adenosylmethionine synthetase: MAT1A (128810903), MAT2B (128814842), MAT2A (128820045).
Step 2: S-Adenosyl-L-methionine => S-Adenosyl-L-homocysteine. S-Adenosyl-L-methionine + DNA cytosine <=> S-Adenosyl-L-homocysteine + 5-Methylcytosine in DNA (R04858, EC 2.1.1.37). Catalysed by DNA (cytosine-5)-methyltransferase 1: DNMT1 (128821324); DNA (cytosine-5)-methyltransferase 3: DNMT3A (128821135).
Step 3: S-Adenosyl-L-homocysteine => L-Homocysteine. S-Adenosyl-L-homocysteine + H2O <=> Adenosine + L-Homocysteine (R00192, EC 3.13.2.1). Catalysed by adenosylhomocysteinase: AHCYL2 (128808130), AHCY (128815951), AHCYL1 (128818618).
Step 4: L-Serine + L-Homocysteine => L-Cystathionine. Reaction R01290.

## C1-unit interconversion, eukaryotes (module M00141, partly present)
Step 1: Tetrahydrofolate <=> 5,10-Methylenetetrahydrofolate. 5,10-Methylenetetrahydrofolate + Glycine + H2O <=> Tetrahydrofolate + L-Serine (R00945, EC 2.1.2.1). Catalysed by glycine hydroxymethyltransferase: SHMT1 (128815595), SHMT2 (128822870).
Step 2: 5,10-Methylenetetrahydrofolate <=> 5,10-Methenyltetrahydrofolate. Reaction R01220 or R01218.
Step 3: 5,10-Methenyltetrahydrofolate <=> 10-Formyltetrahydrofolate. Reaction R01655.
Step 4: 10-Formyltetrahydrofolate <=> Tetrahydrofolate. Tetrahydrofolate + Formate + ATP <=> ADP + Orthophosphate + 10-Formyltetrahydrofolate (R00943, EC 6.3.4.3). Catalysed by monofunctional C1-tetrahydrofolate synthase, mitochondrial: MTHFD1L (128805472).

## Further reactions
- Tetrahydrofolate <=> 5,10-Methylenetetrahydrofolate. [Protein]-S8-aminomethyldihydrolipoyllysine + Tetrahydrofolate <=> Dihydrolipoylprotein + 5,10-Methylenetetrahydrofolate + Ammonia (R04125, EC 2.1.2.10). Catalysed by glycine cleavage system T protein (aminomethyltransferase): AMT (128814183).
- 5,10-Methylenetetrahydrofolate => 5-Methyltetrahydrofolate. 5-Methyltetrahydrofolate + NADP+ <=> 5,10-Methylenetetrahydrofolate + NADPH + H+ (R01224, EC 1.5.1.53). Catalysed by methylenetetrahydrofolate reductase (NADPH): MTHFR (128818329).
- 5,10-Methenyltetrahydrofolate => Folinic acid. Folinic acid <=> 5,10-Methenyltetrahydrofolate + H2O (R02300, EC 2.1.2.10). Catalysed by glycine cleavage system T protein (aminomethyltransferase): AMT.
- Folinic acid => 5,10-Methenyltetrahydrofolate. ATP + Folinic acid + H+ <=> ADP + Orthophosphate + 5,10-Methenyltetrahydrofolate (R02301, EC 6.3.3.2). Catalysed by 5-formyltetrahydrofolate cyclo-ligase: MTHFS (128813625).
- 5,10-Methenyltetrahydrofolate => Tetrahydrofolate. 5'-Phosphoribosylglycinamide + 5,10-Methenyltetrahydrofolate + H2O <=> 5'-Phosphoribosyl-N-formylglycinamide + Tetrahydrofolate (R04326, EC 2.1.2.2). Catalysed by phosphoribosylamine--glycine ligase / phosphoribosylglycinamide formyltransferase / phosphoribosylformylglycinamidine cyclo-ligase: GART (128803285), 128804241.
- 10-Formyltetrahydrofolate => Tetrahydrofolate. 10-Formyltetrahydrofolate + NADP+ + H2O <=> Tetrahydrofolate + CO2 + NADPH + H+ (R00941, EC 1.5.1.6). Catalysed by formyltetrahydrofolate dehydrogenase: ALDH1L2 (128807568).
- 10-Formyltetrahydrofolate <=> Tetrahydrofolate. 10-Formyltetrahydrofolate + 5'-Phosphoribosylglycinamide <=> Tetrahydrofolate + 5'-Phosphoribosyl-N-formylglycinamide (R04325, EC 2.1.2.2). Catalysed by phosphoribosylamine--glycine ligase / phosphoribosylglycinamide formyltransferase / phosphoribosylformylglycinamidine cyclo-ligase: GART, 128804241.
- 10-Formyltetrahydrofolate <=> Tetrahydrofolate. 10-Formyltetrahydrofolate + 1-(5'-Phosphoribosyl)-5-amino-4-imidazolecarboxamide <=> Tetrahydrofolate + 1-(5'-Phosphoribosyl)-5-formamido-4-imidazolecarboxamide (R04560, EC 2.1.2.3). Catalysed by phosphoribosylaminoimidazolecarboxamide formyltransferase / IMP cyclohydrolase: ATIC (128809930).
- Glycine + S-Adenosyl-L-methionine => Sarcosine + S-Adenosyl-L-homocysteine. S-Adenosyl-L-methionine + Glycine <=> S-Adenosyl-L-homocysteine + Sarcosine (R00367, EC 2.1.1.20). Catalysed by glycine N-methyltransferase: GNMT (128805525).

## Other genes on the map
- DLD (128807604): dihydrolipoyl dehydrogenase [K00382; EC 1.8.1.4]
- GCSH (128812557): glycine cleavage system H protein [K02437]

## Modules complete in this genome
- Betaine biosynthesis, choline => betaine (M00555)
- Betaine metabolism, animals, betaine => glycine (M00974)
